Organism: Rattus norvegicus (translated from human by orthology)
Evidence: text mining, prediction, high-throughput screens or automatic expansion of pathway diagrams; not curated as such by hand

Text-mined or predicted regulation:
1. E2f4 regulates transcription of [this gene product] [HTRIdb, PAZAR, DoRothEA confidence D; PMID 17531812]
2. Egr1 regulates transcription of [this gene product] [PAZAR, DoRothEA confidence D; PMID 20690147]
3. Zfp263 regulates transcription of [this gene product] [PAZAR, DoRothEA confidence D; PMID 19887448]
4. Transcription factors without a cited paper, each regulates transcription of [this gene product]: A0A0G2JSI8, A0A8I5ZMQ8, A6IHU9, Foxa1, Gata3, Tfap2c [PAZAR, ReMap, DoRothEA confidence B]; A0A0G2JXN7, A0A8I6ADX8, A0A8I6AKC1, A0A8I6GBK7, A6HB98, A6HC66, A6JL60, A6K7B1, Arnt, Ascl1, B0BMU5, Bmal1, Cebpb, Eomes, Erg, Foxp1, Gata6, Grhl2, Gtf2b, Lhx2, Mafb, Ncoa2, Ncoa3, Nme2, Nr3c1, Onecut1, Otx2, Pax8, Pdx1, Pou4f2, Smad3, Sox11, Spi1, Terf2, Tfap2a, Zfp1007l1, Zfp273l-ps1, Znf750, Zzz3 [ReMap, DoRothEA confidence D]; A6HID6, Cdx2, Maff [JASPAR, ReMap, DoRothEA confidence C]; A6ILF7, Prdm1 [HOCOMOCO, ReMap, DoRothEA confidence C]; Esr1, Gata2 [JASPAR, PAZAR, ReMap, DoRothEA confidence B]; Esrra, Pgr [ARACNe-GTEx, ReMap, DoRothEA confidence C]; Ets1, Fos, Mitf, Prdm14, Runx1, Tal1, Tp53 [PAZAR, DoRothEA confidence D]; Hnf4a [JASPAR, PAZAR, DoRothEA confidence C]

Target: Dlg2
Identifier: A0A8I5ZMA3